(5Z)-dodecenoate biosynthesis I in Cladosiphon okamuranus
Subsystem of cokagem C.okamuranus carotenoid curated, a genome-scale metabolic model of Cladosiphon okamuranus. It holds 5 reactions and 23 genes.

1. fatty acid synthase
   a (3R)-3-hydroxydecanoyl-[acp] => H2O + a (2E)-dec-2-enoyl-[acp]  (cytosol)
   Genes: (g6474.t1) or (g8072.t1) or (g11727.t1) or (g11727.t2) or (g6627.t1) or (g12369.t1) or (g4110.t1) or (g4145.t1) or (g9383.t1) or (g16194.t1) or (g4673.t1) or (g7189.t1) or (g11832.t1) or (g9793.t1) or (g9620.t1) or (g6672.t1) or (g5720.t1) or (g7801.t1) or (g12855.t1) or (g7739.t1) or (g10418.t1)

2. 3-oxoacyl-[acyl-carrier-protein] synthase
   H+ + a (3Z)-dec-3-enoyl-[acp] + a malonyl-[acp] => a (5Z)-3-oxo-dodec-5-enoyl-[acp] + CO2 + a holo-[acyl-carrier protein]  (cytosol)
   Genes: (g9384.t1) or (g4145.t1) or (g11727.t1) or (g11727.t2) or (g16194.t1) or (g9383.t1) or (g5720.t1)

3. 3-oxo-cis-Δ5-dodecenoyl-[acp] reductase
   a (5Z)-3-oxo-dodec-5-enoyl-[acp] + NADPH + H+ => NADP+ + a (3R,5Z)-3-hydroxy-dodec-5-enoyl-[acp]  (cytosol)
   Genes: (g6533.t1) or (g6474.t1) or (g6672.t1) or (g7801.t1) or (g12855.t1) or (g10418.t1)

4. 3-hydroxy cis Δ5-dodecenoyl-[acp] dehydratase
   a (3R,5Z)-3-hydroxy-dodec-5-enoyl-[acp] => a (3E,5Z)-dodeca-3,5-dienoyl-[acp] + H2O  (cytosol)
   Genes: g7189.t1

5. cis-Δ5-dodecenoyl-[acp]:NAD+ oxidoreductase
   a (3E,5Z)-dodeca-3,5-dienoyl-[acp] + H+ + NADH => NAD+ + a (5Z)-dodec-5-enoyl-[acp]  (cytosol)
   Genes: (g9793.t1) or (g6627.t1)